Protein lipoylation via endogenous pathway in Pseudarthrobacter psychrotolerans

Class: Protein modification. Proteins placed by automatic annotation (unreviewed entries).

Sub-pathway: protein N(6)-(lipoyl)lysine from octanoyl-[acyl-carrier-protein]
Step 1 of 2: lipoyl(octanoyl) transferase (EC 2.3.1.181). Genes: lipB (GU243_02485, A0A6P1NK44)
  octanoyl-[ACP] + L-lysyl-[protein] = N(6)-octanoyl-L-lysyl-[protein] + holo-[ACP] + H(+) [RHEA:17665]
Step 2 of 2: lipoyl synthase (EC 2.8.1.8). Genes: lipA (GU243_02480, A0A6P1NH13), lipA (GU243_11260, A0A6P1NHX5)
  [[Fe-S] cluster scaffold protein carrying a second [4Fe-4S](2+) cluster] + N(6)-octanoyl-L-lysyl-[protein] + 2 oxidized [2Fe-2S]-[ferredoxin] + 2 S-adenosyl-L-methionine + 4 H(+) = [[Fe-S] cluster scaffold protein] + N(6)-[(R)-dihydrolipoyl]-L-lysyl-[protein] + 4 Fe(3+) + 2 hydrogen sulfide + 2 5'-deoxyadenosine + 2 L-methionine + 2 reduced [2Fe-2S]-[ferredoxin] [RHEA:16585]
